Protein biosynthesis > organelle translation machineries > plastidial ribosome > large subunit proteome > psRPL11 component
Cyanidioschyzon merolae, MapMan bin assignment (Mercator4 X4, Ensembl Plants 39)

Identifier: 17.6.2.1.9
Parent bin: Protein biosynthesis > organelle translation machineries > plastidial ribosome > large subunit proteome

Genes assigned to this bin (1):
- rpl11 (50S ribosomal protein L11)
